A KEGG organism pathway
Organism: Vibrio harveyi (Prokaryotes > Bacteria > other Gammaproteobacteria > Vibrio)
Genes are placed on KEGG's reference pathway by orthology. The organism may not use every step.

[Interactions and regulation (reference wiring, genes placed by orthology)]
  Key: -> activation, -| inhibition, => induced expression, =| repressed expression, --- binding, -+- dissociation, ..> indirect effect, -/- lost interaction, ... state change.
  Polymyxin B (INN)/Colistin (INN) -> AL538_25580 [parS]
  AL538_15975 [sapA] --- AL538_15970 [sapB]
  AL538_08375 [cpxA] -> AL538_20455 [cpxR]/AL538_08370 [cpxR]/AL538_17190 [cpxR]
  AL538_20455 [cpxR]/AL538_08370 [cpxR]/AL538_17190 [cpxR] => AL538_08110 [amiABC]; AL538_17335 [ldtA_B_C_E]; AL538_11515 [degP]; AL538_09510 [dsbA]/AL538_22375 [dsbA]; AL538_05690 [PPIA]
  AL538_15960 [sapD] --- AL538_15970 [sapB]
  AL538_15955 [sapF] --- AL538_15965 [sapC]
  AL538_22715 [acrA] group (AL538_22715 [acrA], AL538_16860 [acrA], AL538_15440 [acrA], AL538_09845 [acrA], AL538_03795 [acrA], AL538_26985 [acrA], AL538_14400 [acrA]) --- AL538_15445 [acrB] group (AL538_15445 [acrB], AL538_09840 [acrB], AL538_03790 [acrB], AL538_22720 [acrB])
  the complex of AL538_22715 [acrA] group + AL538_15445 [acrB] group --- AL538_11475 [tolC]/AL538_22860 [tolC]
  AL538_05415 [lpxA] -> KDO2-lipid A

[Genes]
  AL538_25580: two-component sensor histidine kinase [K18072; EC 2.7.13.3]
  AL538_22310: phosphoethanolamine transferase [K03760; EC 2.7.8.43]
  AL538_15975: peptide ABC transporter substrate-binding protein SapA [K19226]
  AL538_15970: antimicrobial peptide ABC transporter permease SapB [K19227]
  AL538_15965: antimicrobial peptide ABC transporter permease SapC [K19228]
  AL538_15960: ABC transporter ATP-binding protein [K19229]
  AL538_15955: ABC transporter ATP-binding protein [K19230]
  AL538_08375: two-component system sensor histidine kinase CpxA [K07640; EC 2.7.13.3]
  AL538_20455: DNA-binding response regulator [K07662]
  AL538_08370: DNA-binding response regulator [K07662]
  AL538_17190: ArsR family transcriptional regulator [K07662]
  AL538_08110: N-acetylmuramoyl-L-alanine amidase [K01448; EC 3.5.1.28]
  AL538_17335: LysM peptidoglycan-binding domain-containing protein [K19236]
  AL538_11515: serine endoprotease DegQ [K04771; EC 3.4.21.107]
  AL538_09510: thiol:disulfide interchange protein DsbA/DsbL [K03673; EC 1.8.4.15]
  AL538_22375: thiol:disulfide interchange protein DsbA/DsbL [K03673; EC 1.8.4.15]
  AL538_05690: peptidyl-prolyl cis-trans isomerase [K03767; EC 5.2.1.8]
  AL538_22715: MexE family multidrug efflux RND transporter periplasmic adaptor subunit [K03585]
  AL538_16860: efflux transporter periplasmic adaptor subunit [K03585]
  AL538_15440: efflux RND transporter periplasmic adaptor subunit [K03585]
  AL538_09845: MexH family multidrug efflux RND transporter periplasmic adaptor subunit [K03585]
  AL538_03795: efflux RND transporter periplasmic adaptor subunit [K03585]
  AL538_26985: hemolysin D [K03585]
  AL538_14400: efflux transporter periplasmic adaptor subunit [K03585]
  AL538_15445: multidrug efflux RND transporter permease subunit [K18138]
  AL538_09840: transporter [K18138]
  AL538_03790: multidrug efflux protein [K18138]
  AL538_22720: hydrophobe/amphiphile efflux-1 family RND transporter [K18138]
  AL538_11475: outer membrane channel protein TolC [K12340]
  AL538_22860: ABC transporter permease [K12340]
  AL538_05415: acyl-[acyl-carrier-protein]--UDP-N-acetylglucosamine O-acyltransferase [K00677; EC 2.3.1.129]

The pathway described above: Cationic antimicrobial peptide (CAMP) resistance - Vibrio harveyi
KEGG pathway vhr01503
Class: Human Diseases > Drug resistance: antimicrobial

Cationic antimicrobial peptides (CAMPs) play an important role in host defense against microbial infection and are key components of the innate immune response. These are found among all classes of life ranging from prokaryotes to humans. In addition to the natural peptides, thousands of synthetic variants have been produced. CAMPs weaken the integrity of the bacterial inner and outer membranes and subsequently kill bacterial cells. On the other hand, bacteria have developed a number of mechanisms against CAMPs. These resistance mechanisms include decreased affinity to CAMPs by substitution of anionic cell surface constituents with cationic molecules; biosynthesis and crosslinking of cell envelope components; external trapping mechanisms that bind or neutralize the CAMPs by direct secretion of proteins, or the release of CAMPs binding molecules from the host cell surface; membrane efflux pumps; and production of peptidases.
